Glycolysis / Gluconeogenesis in Microbacterium paludicola CC3
Subsystem of EMBL GEMs Microbacterium paludicola CC3, a genome-scale metabolic model of Microbacterium paludicola CC3. It holds 24 reactions and 34 genes.
The model file names no subsystems; reactions are grouped by the subsystem or pathway that their identifiers have in BiGG, VMH, KEGG or MetaCyc, so a group may be only a fragment of its pathway.

1. Alcohol dehydrogenase (ethanol, NADP) (ALCD2y), EC 1.1.1.1, 1.1.1.184, 1.1.1.2
   Ethanol + Nicotinamide adenine dinucleotide phosphate <-> Acetaldehyde + H+ + Nicotinamide adenine dinucleotide phosphate - reduced  (cytosol)
   Genes: WP_071917952.1

2. Enolase (ENO), EC 4.2.1.11
   D-Glycerate 2-phosphate <-> H2O + Phosphoenolpyruvate  (cytosol)
   Genes: WP_023950384.1

3. Pyruvate kinase (PYK), EC 2.7.1.40
   ADP + H+ + Phosphoenolpyruvate -> ATP + Pyruvate  (cytosol)
   Genes: WP_023950636.1 or WP_023951381.1

4. L-lactate dehydrogenase (LDH_L), EC 1.1.1.27
   L-Lactate + Nicotinamide adenine dinucleotide <-> H+ + Nicotinamide adenine dinucleotide - reduced + Pyruvate  (cytosol)
   Genes: WP_036304761.1

5. Pyruvate dehydrogenase (PDH), EC 2.3.1.12
   Coenzyme A + Nicotinamide adenine dinucleotide + Pyruvate -> Acetyl-CoA + CO2 + Nicotinamide adenine dinucleotide - reduced  (cytosol)
   Genes: WP_023951600.1 and WP_071918263.1 and WP_071918270.1

6. Glucose 6 phosphate isomerase (G6PI3), EC 5.3.1.9
   Beta D glucose 6 phosphate <-> D-Fructose 6-phosphate  (cytosol)
   Genes: WP_071918282.1

7. Phosphofructokinase (PFK), EC 2.7.1.11
   ATP + D-Fructose 6-phosphate -> ADP + D-Fructose 1,6-bisphosphate + H+  (cytosol)
   Genes: WP_071919376.1

8. Fructose-bisphosphate aldolase (FBA), EC 4.1.2.13
   D-Fructose 1,6-bisphosphate <-> Dihydroxyacetone phosphate + Glyceraldehyde 3-phosphate  (cytosol)
   Genes: WP_023953648.1 or WP_071918030.1

9. Triose-phosphate isomerase (TPI), EC 5.3.1.1
   Dihydroxyacetone phosphate <-> Glyceraldehyde 3-phosphate  (cytosol)
   Genes: WP_064956827.1 or WP_064956828.1 or WP_071918560.1 or WP_071918716.1

10. Glyceraldehyde-3-phosphate dehydrogenase (GAPD), EC 1.2.1.59
   Glyceraldehyde 3-phosphate + Nicotinamide adenine dinucleotide + Phosphate <-> 3-Phospho-D-glyceroyl phosphate + H+ + Nicotinamide adenine dinucleotide - reduced  (cytosol)
   Genes: WP_023951471.1

11. Phosphoglycerate kinase (PGK), EC 2.7.2.3
   3-Phospho-D-glycerate + ATP <-> 3-Phospho-D-glyceroyl phosphate + ADP  (cytosol)
   Genes: WP_064956828.1

12. Fructose-bisphosphatase (FBP), EC 3.1.3.11
   D-Fructose 1,6-bisphosphate + H2O -> D-Fructose 6-phosphate + Phosphate  (cytosol)
   Genes: WP_023951090.1 or WP_036304839.1

13. Glucose-6-phosphate isomerase (PGI), EC 5.3.1.9
   D-Glucose 6-phosphate <-> D-Fructose 6-phosphate  (cytosol)
   Genes: WP_071918282.1 or WP_071918474.1

14. Glycine-cleavage complex (GCCc), EC 1.8.1.4
   Nicotinamide adenine dinucleotide + Dihydrolipolprotein -> H+ + Nicotinamide adenine dinucleotide - reduced + Lipoylprotein  (cytosol)
   Genes: WP_023955508.1 and WP_071919179.1

15. PEPCK re (PEPCK_re), EC 4.1.1.32
   GTP + Oxaloacetate -> CO2 + GDP + Phosphoenolpyruvate  (cytosol)
   Genes: WP_071919197.1

16. Phosphoglycerate mutase (PGM), EC 5.4.2.12
   D-Glycerate 2-phosphate <-> 3-Phospho-D-glycerate  (cytosol)
   Genes: WP_023951798.1 or WP_023954875.1

17. Glucose-6-phosphate phosphatase (G6PP), EC 3.1.3.9
   D-Glucose 6-phosphate + H2O -> D-Glucose + Phosphate  (cytosol)
   Genes: WP_071918464.1

18. Hexokinase (D-glucose:ATP) (HEX1), EC 2.7.1.2
   ATP + D-Glucose -> ADP + D-Glucose 6-phosphate + H+  (cytosol)
   Genes: WP_023951580.1 or WP_023953578.1 or WP_071918902.1 or WP_071919160.1

19. 1,4-alpha-glucan branching enzyme (glycogen -> bglycogen) (GLBRAN2), EC 2.4.1.18
   Glycogen -> Branching glycogen  (cytosol)
   Genes: WP_071918144.1

20. Glycogen phosphorylase (GLCP2), EC 2.4.1.1
   Branching glycogen + Phosphate -> D-Glucose 1-phosphate  (cytosol)
   Genes: WP_084670429.1

21. Glucose-1-phosphate adenylyltransferase (GLGC), EC 2.7.7.27
   ATP + D-Glucose 1-phosphate + H+ -> ADPglucose + Diphosphate  (cytosol)
   Genes: WP_023951407.1

22. Glycogen synthase (ADPGlc) (GLCS1), EC 2.4.1.21
   ADPglucose -> ADP + Glycogen + H+  (cytosol)

23. Glycogen phosphorylase (GLCP)
   Glycogen + Phosphate -> D-Glucose 1-phosphate  (cytosol)
   Genes: WP_071918144.1 or WP_084670429.1

24. Glycogen debranching enzyme (bglycogen -> glycogen) (GLDBRAN2), EC 2.4.1.18
   Branching glycogen -> Glycogen  (cytosol)
   Genes: WP_064955498.1